AGORA2 Salmonella bongori serovar 44 z39 : Butanoate metabolism
Organism: Salmonella bongori serovar 44 z39 
5 reactions and 7 genes.

- (S)-3-hydroxybutanoyl-CoA(4-) <=> (R)-3-hydroxybutanoyl-CoA(4-) in the cytosol. (S)-3-Hydroxybutanoyl-coa[c] 3-epimerase (EC 5.1.2.3), encoded by Z005_RS14500 or Z005_RS16780.
- crotonoyl-CoA(4-) + H+ + NADH <=> Butanoyl-CoA + NAD+ in the cytosol. acyl-CoA dehydrogenase (butanoyl-CoA) (EC 1.3.8.1), encoded by Z005_RS19725.
- (R)-3-hydroxybutyrate + NAD+ <=> Acetoacetate + H+ + NADH in the cytosol. (R)-3-Hydroxybutanoate:NAD+ oxidoreductase (EC 1.1.1.30), encoded by Z005_RS15460.
- H2O + NAD+ + Succinic semialdehyde <=> 2 H+ + NADH + Succinate in the cytosol. succinate-semialdehyde dehydrogenase (NAD), reversible (EC 1.2.1.16, 1.2.1.24), encoded by Z005_RS04690 or Z005_RS02550.
- H2O + NADP+ + Succinic semialdehyde <=> 2 H+ + NADPH + Succinate in the cytosol. succinate-semialdehyde dehydrogenase (NADP), reversible (EC 1.2.1.16), encoded by Z005_RS18555.

Genes: Z005_RS14500, Z005_RS16780, Z005_RS19725, Z005_RS15460, Z005_RS04690, Z005_RS02550, Z005_RS18555